# SapurV1A.0169s0020 targets

Organism: Salix purpurea
Source: PlantRegMap
Method: promoter motif matches that lie in conserved elements or pass the FunTFBS conservation filter

Targets with a functional binding site (FunTFBS) (71):
SapurV1A.0002s0500, SapurV1A.0003s0820, SapurV1A.0007s0500, SapurV1A.0010s0230, SapurV1A.0010s0660, SapurV1A.0012s0380, SapurV1A.0013s1170, SapurV1A.0017s1080, SapurV1A.0021s0180, SapurV1A.0023s0640, SapurV1A.0028s0210, SapurV1A.0036s0600, SapurV1A.0037s0530, SapurV1A.0049s0070, SapurV1A.0075s0130, SapurV1A.0086s0630, SapurV1A.0091s0290, SapurV1A.0103s0310, SapurV1A.0111s0140, SapurV1A.0142s0290, SapurV1A.0156s0190, SapurV1A.0158s0290, SapurV1A.0186s0250, SapurV1A.0199s0200, SapurV1A.0261s0180,
SapurV1A.0276s0260, SapurV1A.0333s0240, SapurV1A.0340s0130, SapurV1A.0373s0040, SapurV1A.0410s0120, SapurV1A.0413s0170, SapurV1A.0417s0150, SapurV1A.0444s0130, SapurV1A.0499s0090, SapurV1A.0532s0140, SapurV1A.0535s0070, SapurV1A.0539s0110, SapurV1A.0539s0230, SapurV1A.0542s0200, SapurV1A.0548s0160, SapurV1A.0598s0030, SapurV1A.0598s0050, SapurV1A.0616s0070, SapurV1A.0643s0110, SapurV1A.0669s0020, SapurV1A.0680s0090, SapurV1A.0682s0090, SapurV1A.0702s0070, SapurV1A.0721s0010, SapurV1A.0729s0040,
SapurV1A.0772s0040, SapurV1A.0785s0090, SapurV1A.0805s0100, SapurV1A.0914s0070, SapurV1A.1044s0130, SapurV1A.1078s0090, SapurV1A.1236s0080, SapurV1A.1264s0040, SapurV1A.1306s0010, SapurV1A.1308s0050, SapurV1A.1412s0100, SapurV1A.1412s0110, SapurV1A.1566s0020, SapurV1A.1798s0050, SapurV1A.1914s0030, SapurV1A.2229s0010, SapurV1A.2902s0010, SapurV1A.3228s0040, SapurV1A.3228s0050, SapurV1A.3288s0010, SapurV1A.3390s0020

Targets with a motif in a conserved element (275):
SapurV1A.0001s2210, SapurV1A.0001s2220, SapurV1A.0001s2370, SapurV1A.0002s0810, SapurV1A.0003s0300, SapurV1A.0004s0080, SapurV1A.0004s0640, SapurV1A.0004s1300, SapurV1A.0005s0620, SapurV1A.0009s0430, SapurV1A.0010s0110, SapurV1A.0010s0570, SapurV1A.0010s0930, SapurV1A.0011s0080, SapurV1A.0012s0500, SapurV1A.0012s0540, SapurV1A.0012s0670, SapurV1A.0013s0970, SapurV1A.0014s0420, SapurV1A.0015s0850, SapurV1A.0015s0980, SapurV1A.0016s0040, SapurV1A.0018s0120, SapurV1A.0021s0370, SapurV1A.0022s0150,
SapurV1A.0023s0160, SapurV1A.0023s0380, SapurV1A.0024s0790, SapurV1A.0027s0230, SapurV1A.0027s0810, SapurV1A.0029s0180, SapurV1A.0032s0290, SapurV1A.0034s0270, SapurV1A.0036s0160, SapurV1A.0037s0410, SapurV1A.0038s0910, SapurV1A.0039s0530, SapurV1A.0042s0250, SapurV1A.0043s0130, SapurV1A.0043s0920, SapurV1A.0043s0930, SapurV1A.0044s0440, SapurV1A.0046s0260, SapurV1A.0051s0300, SapurV1A.0053s0150, SapurV1A.0054s0040, SapurV1A.0054s0430, SapurV1A.0054s0630, SapurV1A.0055s0020, SapurV1A.0056s0280,
SapurV1A.0057s0270, SapurV1A.0059s0540, SapurV1A.0064s0280, SapurV1A.0065s0260, SapurV1A.0070s0430, SapurV1A.0070s0810, SapurV1A.0073s0330, SapurV1A.0077s0050, SapurV1A.0078s0420, SapurV1A.0079s0160, SapurV1A.0086s0160, SapurV1A.0087s0040, SapurV1A.0088s0400, SapurV1A.0090s0110, SapurV1A.0096s0480, SapurV1A.0100s0380, SapurV1A.0101s0150, SapurV1A.0103s0090, SapurV1A.0103s0170, SapurV1A.0112s0250, SapurV1A.0115s0010, SapurV1A.0115s0030, SapurV1A.0115s0230, SapurV1A.0117s0410, SapurV1A.0118s0410,
SapurV1A.0123s0100, SapurV1A.0123s0140, SapurV1A.0125s0300, SapurV1A.0128s0170, SapurV1A.0131s0060, SapurV1A.0132s0090, SapurV1A.0134s0090, SapurV1A.0134s0180, SapurV1A.0137s0200, SapurV1A.0139s0190, SapurV1A.0139s0250, SapurV1A.0141s0060, SapurV1A.0141s0290, SapurV1A.0149s0270, SapurV1A.0151s0070, SapurV1A.0162s0230, SapurV1A.0162s0310, SapurV1A.0163s0200, SapurV1A.0165s0030, SapurV1A.0166s0070, SapurV1A.0168s0460, SapurV1A.0171s0170, SapurV1A.0188s0060, SapurV1A.0190s0180, SapurV1A.0191s0340,
SapurV1A.0192s0030, SapurV1A.0192s0180, SapurV1A.0199s0040, SapurV1A.0207s0170, SapurV1A.0210s0110, SapurV1A.0214s0020, SapurV1A.0214s0070, SapurV1A.0223s0040, SapurV1A.0223s0300, SapurV1A.0228s0070, SapurV1A.0232s0020, SapurV1A.0237s0130, SapurV1A.0237s0500, SapurV1A.0239s0380, SapurV1A.0242s0150, SapurV1A.0245s0010, SapurV1A.0246s0090, SapurV1A.0251s0180, SapurV1A.0253s0130, SapurV1A.0254s0240, SapurV1A.0258s0200, SapurV1A.0260s0170, SapurV1A.0261s0170, SapurV1A.0261s0250, SapurV1A.0262s0150,
SapurV1A.0262s0330, SapurV1A.0265s0140, SapurV1A.0274s0190, SapurV1A.0292s0160, SapurV1A.0300s0060, SapurV1A.0306s0130, SapurV1A.0309s0270, SapurV1A.0311s0230, SapurV1A.0320s0030, SapurV1A.0331s0090, SapurV1A.0332s0260, SapurV1A.0333s0140, SapurV1A.0335s0110, SapurV1A.0337s0040, SapurV1A.0338s0160, SapurV1A.0339s0130, SapurV1A.0340s0120, SapurV1A.0344s0280, SapurV1A.0350s0140, SapurV1A.0351s0060, SapurV1A.0354s0060, SapurV1A.0372s0050, SapurV1A.0379s0090, SapurV1A.0396s0020, SapurV1A.0407s0120,
SapurV1A.0419s0130, SapurV1A.0425s0140, SapurV1A.0430s0220, SapurV1A.0439s0220, SapurV1A.0455s0120, SapurV1A.0455s0140, SapurV1A.0456s0080, SapurV1A.0459s0040, SapurV1A.0465s0160, SapurV1A.0467s0010, SapurV1A.0474s0270, SapurV1A.0476s0090, SapurV1A.0476s0230, SapurV1A.0477s0070, SapurV1A.0482s0070, SapurV1A.0484s0020, SapurV1A.0486s0190, SapurV1A.0492s0120, SapurV1A.0499s0160, SapurV1A.0500s0200, SapurV1A.0517s0010, SapurV1A.0517s0200, SapurV1A.0517s0210, SapurV1A.0535s0030, SapurV1A.0552s0010,
SapurV1A.0554s0080, SapurV1A.0558s0030, SapurV1A.0561s0280, SapurV1A.0566s0050, SapurV1A.0571s0190, SapurV1A.0580s0090, SapurV1A.0588s0170, SapurV1A.0590s0060, SapurV1A.0595s0140, SapurV1A.0602s0160, SapurV1A.0604s0190, SapurV1A.0607s0050, SapurV1A.0615s0070, SapurV1A.0622s0130, SapurV1A.0638s0120, SapurV1A.0647s0150, SapurV1A.0650s0070, SapurV1A.0668s0070, SapurV1A.0674s0020, SapurV1A.0681s0120, SapurV1A.0699s0060, SapurV1A.0709s0010, SapurV1A.0725s0170, SapurV1A.0729s0020, SapurV1A.0733s0120,
SapurV1A.0741s0080, SapurV1A.0744s0190, SapurV1A.0750s0100, SapurV1A.0768s0070, SapurV1A.0776s0150, SapurV1A.0777s0060, SapurV1A.0781s0060, SapurV1A.0790s0090, SapurV1A.0791s0120, SapurV1A.0802s0100, SapurV1A.0806s0130, SapurV1A.0806s0260, SapurV1A.0844s0070, SapurV1A.0845s0060, SapurV1A.0846s0100, SapurV1A.0862s0010, SapurV1A.0891s0020, SapurV1A.0893s0070, SapurV1A.0919s0130, SapurV1A.0924s0030, SapurV1A.0937s0080, SapurV1A.0952s0110, SapurV1A.0958s0120, SapurV1A.0969s0040, SapurV1A.1004s0010,
SapurV1A.1016s0050, SapurV1A.1018s0100, SapurV1A.1023s0090, SapurV1A.1028s0020, SapurV1A.1037s0080, SapurV1A.1078s0060, SapurV1A.1092s0020, SapurV1A.1110s0060, SapurV1A.1134s0010, SapurV1A.1155s0050, SapurV1A.1157s0060, SapurV1A.1205s0080, SapurV1A.1207s0060, SapurV1A.1213s0030, SapurV1A.1220s0050, SapurV1A.1254s0020, SapurV1A.1289s0050, SapurV1A.1310s0070, SapurV1A.1368s0080, SapurV1A.1396s0010, SapurV1A.1535s0060, SapurV1A.1537s0050, SapurV1A.1543s0040, SapurV1A.1553s0020, SapurV1A.1557s0030,
SapurV1A.1571s0090, SapurV1A.1620s0010, SapurV1A.1622s0070, SapurV1A.1640s0100, SapurV1A.1647s0010, SapurV1A.1686s0010, SapurV1A.1742s0010, SapurV1A.1835s0070, SapurV1A.1939s0040, SapurV1A.1977s0020, SapurV1A.2021s0010, SapurV1A.2281s0010, SapurV1A.2308s0050, SapurV1A.2369s0040, SapurV1A.2466s0020, SapurV1A.3334s0020, SapurV1A.3458s0010, SapurV1A.3478s0010, SapurV1A.3550s0010, SapurV1A.3696s0010, SapurV1A.3713s0010, SapurV1A.3781s0010, SapurV1A.3891s0010, SapurV1A.3905s0010, SapurV1A.4181s0010
